Isopentenyl diphosphate biosynthesis via DXP pathway in Klugiella xanthotipulae

Class: Isoprenoid biosynthesis. Proteins placed by automatic annotation (unreviewed entries).

Sub-pathway: isopentenyl diphosphate from 1-deoxy-D-xylulose 5-phosphate
Step 1 of 6: 1-deoxy-D-xylulose-5-phosphate reductoisomerase (EC 1.1.1.267). Genes: dxr (FB466_0340, A0A543I4L2)
  2-C-methyl-D-erythritol 4-phosphate + NADP(+) = 1-deoxy-D-xylulose 5-phosphate + NADPH + H(+) [RHEA:13717]
Step 3 of 6: 4-(cytidine 5'-diphospho)-2-C-methyl-D-erythritol kinase (EC 2.7.1.148). Genes: ispE (FB466_1463, A0A543HXY1)
  4-CDP-2-C-methyl-D-erythritol + ATP = 4-CDP-2-C-methyl-D-erythritol 2-phosphate + ADP + H(+) [RHEA:18437]
Step 4 of 6: 2-C-methyl-D-erythritol 2,4-cyclodiphosphate synthase (EC 4.6.1.12); 2-C-methyl-D-erythritol 4-phosphate cytidylyltransferase (EC 2.7.7.60). Genes: ispDF (FB466_1615, A0A543HYC1)
  4-CDP-2-C-methyl-D-erythritol 2-phosphate = 2-C-methyl-D-erythritol 2,4-cyclic diphosphate + CMP [RHEA:23864]
  2-C-methyl-D-erythritol 4-phosphate + CTP + H(+) = 4-CDP-2-C-methyl-D-erythritol + diphosphate [RHEA:13429]
Step 5 of 6: (E)-4-hydroxy-3-methylbut-2-enyl-diphosphate synthase (flavodoxin) (EC 1.17.7.3). Genes: ispG (FB466_0338, A0A543I4P9)
  (2E)-4-hydroxy-3-methylbut-2-enyl diphosphate + oxidized [flavodoxin] + H2O + 2 H(+) = 2-C-methyl-D-erythritol 2,4-cyclic diphosphate + reduced [flavodoxin] [RHEA:43604]
Step 6 of 6: 4-hydroxy-3-methylbut-2-enyl diphosphate reductase (EC 1.17.7.4). Genes: ispH (FB466_1327, A0A543HXI8)
  dimethylallyl diphosphate + 2 oxidized [2Fe-2S]-[ferredoxin] + H2O = (2E)-4-hydroxy-3-methylbut-2-enyl diphosphate + 2 reduced [2Fe-2S]-[ferredoxin] + 2 H(+) [RHEA:24825]
  isopentenyl diphosphate + 2 oxidized [2Fe-2S]-[ferredoxin] + H2O = (2E)-4-hydroxy-3-methylbut-2-enyl diphosphate + 2 reduced [2Fe-2S]-[ferredoxin] + 2 H(+) [RHEA:24488]
